L-proline degradation

Organism: Carica papaya
Source: PapayaCyc enzyme list, placed on PMN pathways by enzyme name (computationally predicted pathway/genome database)

Steps:
1. an electron-transfer quinone + L-proline [in] => an electron-transfer quinol + H+ [in] + (S)-1-pyrroline-5-carboxylate [in] (EC 1.5.5.2; RXN-14903; location: inner membrane (sensu Gram-negative Bacteria))
   enzyme: proline dehydrogenase, encoded by EVM.TU.SUPERCONTIG_652.4
2. H+ + H2O + (S)-1-pyrroline-5-carboxylate <=> L-glutamate 5-semialdehyde (SPONTPRO-RXN; spontaneous)
3. L-glutamate 5-semialdehyde + H2O + NAD+ => L-glutamate + NADH + 2 H+ (EC 1.2.1.88; RXN-14116)
   enzyme: 1-pyrroline-5-carboxylate dehydrogenase, encoded by EVM.TU.SUPERCONTIG_454.3, EVM.TU.SUPERCONTIG_17.219

Genes (3): EVM.TU.SUPERCONTIG_652.4, EVM.TU.SUPERCONTIG_454.3, EVM.TU.SUPERCONTIG_17.219

Identifier: PROUT-PWY
Synonyms: L-proline utilization
Pathway class: L-proline Degradation
Evidence in the reference record: experimental

Summary (from the reference record of this pathway):
Like in other organisms, proline degradation in plants is catalyzed by sequential actions of two enzymes, proline dehydrogenase 1 and 1-pyrroline-5-carboxylate dehydrogenase. The cofactor of the former is unknown, whereas 1-pyrroline-5-carboxylate dehydrogenase uses both NAD+ and NADP+ as a cofactor, with a preference for NAD+. Both enzymes are localized in the mitochondria [PMID 12223682].
